Pathway: Nucleotide excision repair - Sagittula stellata
KEGG pathway sstl03420
Organism: Sagittula stellata (Prokaryotes > Bacteria > Alphaproteobacteria > Sagittula)
Projected from a reference pathway through KEGG orthologs, so not all of it need apply to this organism.
Only part of this genome's gene assignments is listed here.
Class: Genetic Information Processing > Replication and repair

Genes
ligA (ABFK29_10455): DNA ligase (NAD+) [K01972; EC 6.5.1.2]
polA (ABFK29_02735): DNA polymerase I [K02335; EC 2.7.7.7]
uvrA (ABFK29_13505): excinuclease ABC subunit A [K03701]
uvrB (ABFK29_20095): excinuclease ABC subunit B [K03702]
uvrC (ABFK29_18080): excinuclease ABC subunit C [K03703]
mfd (ABFK29_11335): transcription-repair coupling factor (superfamily II helicase) [K03723; EC 5.6.2.4]
